Arginine biosynthesis - Bombilactobacillus bombi
KEGG pathway lbm00220
Organism: Bombilactobacillus bombi (Prokaryotes > Bacteria > Bacilli > Bombilactobacillus)
Derived from the reference map by orthology, which does not show that the pathway is active here.
Class: Metabolism > Amino acid metabolism

## Ornithine-ammonia cycle (module M00978, partly present)
(1) Ammonia => L-Glutamine. ATP + L-Glutamate + Ammonia <=> ADP + Orthophosphate + L-Glutamine (R00253, EC 6.3.1.2). Catalysed by glutamine synthetase: glnA (DS830_02060).
(2) L-Glutamine => Carbamoyl phosphate. 2 ATP + L-Glutamine + HCO3- + H2O <=> 2 ADP + Orthophosphate + L-Glutamate + Carbamoyl phosphate (R00575, EC 6.3.5.5). Catalysed by carbamoyl-phosphate synthase large subunit: DS830_05520, DS830_03275; carbamoyl-phosphate synthase small subunit: DS830_05525, DS830_03270.
(3) Carbamoyl phosphate => L-Citrulline. Reaction R01398. No gene is listed for this step.
(4) L-Citrulline => N-(L-Arginino)succinate. ATP + L-Citrulline + L-Aspartate <=> AMP + Diphosphate + N-(L-Arginino)succinate (R01954, EC 6.3.4.5). Catalysed by argininosuccinate synthase: DS830_05830.
(5) N-(L-Arginino)succinate => L-Arginine. N-(L-Arginino)succinate <=> Fumarate + L-Arginine (R01086, EC 4.3.2.1). Catalysed by argininosuccinate lyase: argH (DS830_05835).
(6) L-Arginine => CO2 + Ammonia. Reaction R13308. No gene is listed for this step.

## Further reactions
* L-Glutamine => Ammonia. L-Glutamine + H2O <=> L-Glutamate + Ammonia (R00256, EC 6.3.5.5). Catalysed by carbamoyl-phosphate synthase large subunit: DS830_05520, DS830_03275; carbamoyl-phosphate synthase small subunit: DS830_05525, DS830_03270.

## Compounds on the reference map, across all species
CO2; Ammonia; L-Glutamate; 2-Oxoglutarate; L-Aspartate; L-Arginine; L-Glutamine; L-Ornithine; Urea; Fumarate; Carbamoyl phosphate; L-Citrulline; N-Acetylornithine; N-Acetyl-L-glutamate; Urea-1-carboxylate; N-Acetyl-L-glutamate 5-semialdehyde; N-(L-Arginino)succinate; N-Acetyl-L-glutamate 5-phosphate; N-Acetyl-L-citrulline; LysW-L-glutamate; LysW-L-glutamyl 5-phosphate; LysW-L-glutamate 5-semialdehyde; LysW-L-ornithine

## Related pathways
* Citrate cycle (TCA cycle); Pyrimidine metabolism; Alanine, aspartate and glutamate metabolism; Arginine and proline metabolism; D-Amino acid metabolism
